Organism: Ananas comosus
Source: MapMan bin assignment (PLAZA 5.0)

Genes assigned to this bin (2):
- Aco001356
- Aco002645

MapMan bin: Protein modification > cysteine disulfide formation > endoplasmic reticulum > protein disulfide isomerase (PDI-M)
Identifier: 18.12.1.2
Parent bin: Protein modification > cysteine disulfide formation > endoplasmic reticulum
